Heme biosynthesis in Sandaracinus amylolyticus DSM 53668

Genome GCF_000737325.1 (Myxococcota); 12 of 14 orthologous groups present.

- GlnS, Glutamyl-tRNA synthetase (COG0008; EC 6.1.1.17): DB32_RS02275 (WP_053230772.1, 306 aa), DB32_RS07925 (WP_053231809.1, 776 aa), DB32_RS09320 (WP_053232066.1, 479 aa)
- HemA, Glutamyl-tRNA reductase (COG0373; EC 1.2.1.70): DB32_RS30225 (WP_053236121.1, 448 aa)
- HemL, Glutamate-1-semialdehyde aminotransferase (COG0001; EC 5.4.3.8): DB32_RS21885 (WP_053234595.1, 428 aa), DB32_RS28725 (WP_053235834.1, 420 aa)
- HemB, Delta-aminolevulinic acid dehydratase (porphobilinogen synthase) (COG0113; EC 4.2.1.24): DB32_RS22000 (WP_053234616.1, 338 aa)
- HemC, Porphobilinogen deaminase (COG0181; EC 2.5.1.61): DB32_RS30210 (WP_053236118.1, 328 aa)
- HemD, Uroporphyrinogen-III synthase (COG1587; EC 4.2.1.75): DB32_RS19640 (WP_053234095.1, 509 aa)
- HemE, Uroporphyrinogen-III decarboxylase (COG0407; EC 4.1.1.37): DB32_RS14280 (WP_053233010.1, 340 aa)
- HemN, Coproporphyrinogen III oxidase, SAM-dependent (COG0635; EC 1.3.98.3): DB32_RS29720 (WP_053236026.1, 384 aa)
- FldA, Protoporphyrinogen IX dehydrogenase (menaquionone) (COG0716; EC 1.3.5.3): DB32_RS26555 (WP_053235438.1, 148 aa)
- HemY, Protoporphyrinogen IX oxidase (COG1232; EC 1.3.3.4): DB32_RS07195 (WP_083457206.1, 438 aa), DB32_RS12345 (WP_053232630.1, 425 aa), DB32_RS14285 (WP_053233011.1, 472 aa), DB32_RS14790 (WP_053238817.1, 508 aa), DB32_RS40215 (WP_053237960.1, 467 aa)
- HemJ, Protoporphyrinogen oxidase HemJ (COG1981; EC 1.3.99.-): DB32_RS23115 (WP_053234809.1, 143 aa)
- HemH, Protoheme ferro-lyase (ferrochelatase) (COG0276; EC 4.99.1.1): DB32_RS12375 (WP_053238781.1, 334 aa)
Not found in this genome: HemF (COG0408), CysG2 (COG1648)
